Organism: Asanoa ishikariensis. Proteins placed by automatic annotation (unreviewed entries).

Member: glucosamine-1-phosphate N-acetyltransferase (EC 2.3.1.157); UDP-N-acetylglucosamine diphosphorylase (EC 2.7.7.23). Genes: glmU (SAMN05421684_3099, A0A1H3QQI9)
  alpha-D-glucosamine 1-phosphate + acetyl-CoA = N-acetyl-alpha-D-glucosamine 1-phosphate + CoA + H(+) [RHEA:13725]
  N-acetyl-alpha-D-glucosamine 1-phosphate + UTP + H(+) = UDP-N-acetyl-alpha-D-glucosamine + diphosphate [RHEA:13509]

Pathway: LPS lipid A biosynthesis (bacterial outer membrane biogenesis) in Asanoa ishikariensis.
